Organism: Rattus norvegicus (translated from human by orthology)

Regulation collected from pathway and interaction resources:
Srp54 (Signal recognition particle subunit SRP54) activates [this gene product] [CA1, Cui2007, HINT, SIGNOR, Wang; PMID 12913112, 27241309, 33053321, 34020957, 30649417]
Transcription factors without a cited paper, each regulates transcription of [this gene product]: E2f4 [ARACNe-GTEx, PAZAR, RegNetwork, TRED, DoRothEA confidence A]
Binding partners, no direction known: A0A8I5ZW88 [HPRD, SPIKE; PMID 16169070]

Target: F7F875
Identifier: F7F875